Regulon: Sme2.5_03211.1_g00004.1 targets
Species: Solanum melongena
Database: PlantRegMap
Method: promoter scan with the factor's binding motif, no further support

Genes with the motif in their promoter (619):
Sme2.5_00003.1_g00005.1 Sme2.5_00003.1_g00033.1 Sme2.5_00003.1_g00048.1 Sme2.5_00003.1_g00049.1 Sme2.5_00006.1_g00008.1 Sme2.5_00007.1_g00008.1 Sme2.5_00013.1_g00018.1 Sme2.5_00016.1_g00007.1 Sme2.5_00021.1_g00012.1 Sme2.5_00022.1_g00001.1 Sme2.5_00022.1_g00027.1 Sme2.5_00024.1_g00016.1 Sme2.5_00024.1_g00024.1 Sme2.5_00030.1_g00006.1 Sme2.5_00031.1_g00006.1 Sme2.5_00036.1_g00022.1 Sme2.5_00037.1_g00020.1 Sme2.5_00043.1_g00021.1 Sme2.5_00044.1_g00018.1 Sme2.5_00047.1_g00015.1 Sme2.5_00048.1_g00006.1 Sme2.5_00048.1_g00007.1 Sme2.5_00048.1_g00015.1 Sme2.5_00048.1_g00017.1 Sme2.5_00057.1_g00018.1
Sme2.5_00065.1_g00020.1 Sme2.5_00071.1_g00011.1 Sme2.5_00074.1_g00005.1 Sme2.5_00075.1_g00003.1 Sme2.5_00082.1_g00003.1 Sme2.5_00090.1_g00015.1 Sme2.5_00091.1_g00015.1 Sme2.5_00101.1_g00010.1 Sme2.5_00105.1_g00010.1 Sme2.5_00107.1_g00015.1 Sme2.5_00110.1_g00008.1 Sme2.5_00112.1_g00038.1 Sme2.5_00116.1_g00014.1 Sme2.5_00121.1_g00017.1 Sme2.5_00125.1_g00004.1 Sme2.5_00136.1_g00005.1 Sme2.5_00136.1_g00012.1 Sme2.5_00136.1_g00015.1 Sme2.5_00141.1_g00003.1 Sme2.5_00144.1_g00003.1 Sme2.5_00146.1_g00006.1 Sme2.5_00146.1_g00007.1 Sme2.5_00159.1_g00005.1 Sme2.5_00161.1_g00005.1 Sme2.5_00162.1_g00020.1
Sme2.5_00169.1_g00007.1 Sme2.5_00171.1_g00011.1 Sme2.5_00171.1_g00018.1 Sme2.5_00188.1_g00013.1 Sme2.5_00188.1_g00018.1 Sme2.5_00192.1_g00015.1 Sme2.5_00195.1_g00001.1 Sme2.5_00209.1_g00001.1 Sme2.5_00225.1_g00004.1 Sme2.5_00232.1_g00001.1 Sme2.5_00235.1_g00003.1 Sme2.5_00243.1_g00013.1 Sme2.5_00289.1_g00001.1 Sme2.5_00307.1_g00016.1 Sme2.5_00319.1_g00015.1 Sme2.5_00329.1_g00015.1 Sme2.5_00346.1_g00022.1 Sme2.5_00351.1_g00023.1 Sme2.5_00352.1_g00012.1 Sme2.5_00352.1_g00013.1 Sme2.5_00353.1_g00015.1 Sme2.5_00355.1_g00003.1 Sme2.5_00357.1_g00003.1 Sme2.5_00374.1_g00007.1 Sme2.5_00375.1_g00001.1
Sme2.5_00377.1_g00015.1 Sme2.5_00381.1_g00017.1 Sme2.5_00382.1_g00002.1 Sme2.5_00398.1_g00014.1 Sme2.5_00399.1_g00004.1 Sme2.5_00401.1_g00012.1 Sme2.5_00401.1_g00013.1 Sme2.5_00404.1_g00009.1 Sme2.5_00407.1_g00020.1 Sme2.5_00411.1_g00005.1 Sme2.5_00427.1_g00007.1 Sme2.5_00457.1_g00013.1 Sme2.5_00463.1_g00002.1 Sme2.5_00463.1_g00011.1 Sme2.5_00479.1_g00004.1 Sme2.5_00487.1_g00004.1 Sme2.5_00515.1_g00006.1 Sme2.5_00519.1_g00019.1 Sme2.5_00519.1_g00022.1 Sme2.5_00523.1_g00015.1 Sme2.5_00525.1_g00002.1 Sme2.5_00527.1_g00008.1 Sme2.5_00528.1_g00029.1 Sme2.5_00531.1_g00003.1 Sme2.5_00534.1_g00016.1
Sme2.5_00538.1_g00005.1 Sme2.5_00541.1_g00003.1 Sme2.5_00549.1_g00004.1 Sme2.5_00551.1_g00006.1 Sme2.5_00553.1_g00005.1 Sme2.5_00563.1_g00007.1 Sme2.5_00579.1_g00003.1 Sme2.5_00584.1_g00012.1 Sme2.5_00593.1_g00004.1 Sme2.5_00606.1_g00002.1 Sme2.5_00612.1_g00003.1 Sme2.5_00622.1_g00020.1 Sme2.5_00630.1_g00005.1 Sme2.5_00632.1_g00005.1 Sme2.5_00634.1_g00015.1 Sme2.5_00641.1_g00004.1 Sme2.5_00646.1_g00017.1 Sme2.5_00648.1_g00002.1 Sme2.5_00659.1_g00003.1 Sme2.5_00660.1_g00002.1 Sme2.5_00669.1_g00003.1 Sme2.5_00717.1_g00003.1 Sme2.5_00721.1_g00005.1 Sme2.5_00735.1_g00003.1 Sme2.5_00747.1_g00003.1
Sme2.5_00751.1_g00012.1 Sme2.5_00756.1_g00010.1 Sme2.5_00762.1_g00008.1 Sme2.5_00766.1_g00005.1 Sme2.5_00788.1_g00011.1 Sme2.5_00789.1_g00001.1 Sme2.5_00797.1_g00012.1 Sme2.5_00803.1_g00013.1 Sme2.5_00805.1_g00010.1 Sme2.5_00822.1_g00002.1 Sme2.5_00833.1_g00002.1 Sme2.5_00834.1_g00006.1 Sme2.5_00835.1_g00010.1 Sme2.5_00841.1_g00014.1 Sme2.5_00860.1_g00005.1 Sme2.5_00860.1_g00006.1 Sme2.5_00876.1_g00006.1 Sme2.5_00876.1_g00007.1 Sme2.5_00882.1_g00002.1 Sme2.5_00903.1_g00011.1 Sme2.5_00915.1_g00006.1 Sme2.5_00917.1_g00001.1 Sme2.5_00923.1_g00005.1 Sme2.5_00923.1_g00009.1 Sme2.5_00925.1_g00007.1
Sme2.5_00930.1_g00006.1 Sme2.5_00930.1_g00007.1 Sme2.5_00936.1_g00006.1 Sme2.5_00940.1_g00007.1 Sme2.5_00947.1_g00007.1 Sme2.5_00949.1_g00028.1 Sme2.5_00950.1_g00008.1 Sme2.5_00951.1_g00005.1 Sme2.5_00959.1_g00012.1 Sme2.5_00990.1_g00009.1 Sme2.5_00992.1_g00023.1 Sme2.5_01011.1_g00004.1 Sme2.5_01016.1_g00003.1 Sme2.5_01018.1_g00001.1 Sme2.5_01043.1_g00005.1 Sme2.5_01046.1_g00008.1 Sme2.5_01048.1_g00004.1 Sme2.5_01069.1_g00015.1 Sme2.5_01078.1_g00010.1 Sme2.5_01079.1_g00007.1 Sme2.5_01110.1_g00015.1 Sme2.5_01117.1_g00003.1 Sme2.5_01142.1_g00002.1 Sme2.5_01169.1_g00006.1 Sme2.5_01183.1_g00023.1
Sme2.5_01196.1_g00010.1 Sme2.5_01198.1_g00010.1 Sme2.5_01208.1_g00005.1 Sme2.5_01265.1_g00011.1 Sme2.5_01268.1_g00009.1 Sme2.5_01276.1_g00007.1 Sme2.5_01288.1_g00007.1 Sme2.5_01303.1_g00005.1 Sme2.5_01308.1_g00006.1 Sme2.5_01322.1_g00003.1 Sme2.5_01369.1_g00010.1 Sme2.5_01371.1_g00012.1 Sme2.5_01382.1_g00008.1 Sme2.5_01391.1_g00006.1 Sme2.5_01394.1_g00004.1 Sme2.5_01404.1_g00007.1 Sme2.5_01415.1_g00006.1 Sme2.5_01420.1_g00007.1 Sme2.5_01420.1_g00011.1 Sme2.5_01430.1_g00006.1 Sme2.5_01431.1_g00007.1 Sme2.5_01442.1_g00007.1 Sme2.5_01491.1_g00001.1 Sme2.5_01506.1_g00005.1 Sme2.5_01520.1_g00006.1
Sme2.5_01521.1_g00008.1 Sme2.5_01556.1_g00005.1 Sme2.5_01572.1_g00004.1 Sme2.5_01578.1_g00002.1 Sme2.5_01578.1_g00006.1 Sme2.5_01581.1_g00001.1 Sme2.5_01588.1_g00002.1 Sme2.5_01628.1_g00008.1 Sme2.5_01632.1_g00008.1 Sme2.5_01645.1_g00013.1 Sme2.5_01707.1_g00003.1 Sme2.5_01715.1_g00007.1 Sme2.5_01722.1_g00005.1 Sme2.5_01723.1_g00011.1 Sme2.5_01731.1_g00007.1 Sme2.5_01810.1_g00001.1 Sme2.5_01813.1_g00004.1 Sme2.5_01837.1_g00012.1 Sme2.5_01841.1_g00008.1 Sme2.5_01861.1_g00005.1 Sme2.5_01898.1_g00007.1 Sme2.5_01908.1_g00016.1 Sme2.5_01914.1_g00007.1 Sme2.5_01915.1_g00010.1 Sme2.5_01917.1_g00011.1
Sme2.5_01961.1_g00007.1 Sme2.5_01971.1_g00010.1 Sme2.5_01984.1_g00004.1 Sme2.5_02007.1_g00011.1 Sme2.5_02019.1_g00001.1 Sme2.5_02028.1_g00007.1 Sme2.5_02030.1_g00004.1 Sme2.5_02047.1_g00008.1 Sme2.5_02049.1_g00007.1 Sme2.5_02051.1_g00008.1 Sme2.5_02081.1_g00003.1 Sme2.5_02123.1_g00006.1 Sme2.5_02131.1_g00007.1 Sme2.5_02157.1_g00007.1 Sme2.5_02160.1_g00003.1 Sme2.5_02167.1_g00009.1 Sme2.5_02192.1_g00010.1 Sme2.5_02195.1_g00012.1 Sme2.5_02247.1_g00011.1 Sme2.5_02301.1_g00003.1 Sme2.5_02312.1_g00004.1 Sme2.5_02336.1_g00008.1 Sme2.5_02353.1_g00008.1 Sme2.5_02358.1_g00008.1 Sme2.5_02360.1_g00002.1
Sme2.5_02374.1_g00006.1 Sme2.5_02386.1_g00005.1 Sme2.5_02409.1_g00005.1 Sme2.5_02441.1_g00011.1 Sme2.5_02455.1_g00005.1 Sme2.5_02460.1_g00005.1 Sme2.5_02460.1_g00010.1 Sme2.5_02463.1_g00004.1 Sme2.5_02463.1_g00005.1 Sme2.5_02496.1_g00009.1 Sme2.5_02500.1_g00004.1 Sme2.5_02537.1_g00004.1 Sme2.5_02538.1_g00004.1 Sme2.5_02550.1_g00002.1 Sme2.5_02551.1_g00003.1 Sme2.5_02556.1_g00008.1 Sme2.5_02557.1_g00001.1 Sme2.5_02560.1_g00003.1 Sme2.5_02573.1_g00004.1 Sme2.5_02584.1_g00004.1 Sme2.5_02631.1_g00005.1 Sme2.5_02663.1_g00004.1 Sme2.5_02676.1_g00005.1 Sme2.5_02689.1_g00005.1 Sme2.5_02701.1_g00003.1
Sme2.5_02701.1_g00008.1 Sme2.5_02757.1_g00008.1 Sme2.5_02762.1_g00008.1 Sme2.5_02766.1_g00005.1 Sme2.5_02771.1_g00003.1 Sme2.5_02786.1_g00003.1 Sme2.5_02792.1_g00008.1 Sme2.5_02796.1_g00007.1 Sme2.5_02807.1_g00009.1 Sme2.5_02850.1_g00003.1 Sme2.5_02868.1_g00001.1 Sme2.5_02884.1_g00004.1 Sme2.5_02891.1_g00003.1 Sme2.5_02916.1_g00005.1 Sme2.5_02926.1_g00003.1 Sme2.5_02939.1_g00004.1 Sme2.5_02968.1_g00002.1 Sme2.5_02968.1_g00006.1 Sme2.5_02984.1_g00002.1 Sme2.5_02984.1_g00005.1 Sme2.5_03008.1_g00003.1 Sme2.5_03054.1_g00006.1 Sme2.5_03100.1_g00007.1 Sme2.5_03116.1_g00003.1 Sme2.5_03119.1_g00002.1
Sme2.5_03129.1_g00004.1 Sme2.5_03179.1_g00002.1 Sme2.5_03180.1_g00005.1 Sme2.5_03192.1_g00003.1 Sme2.5_03195.1_g00005.1 Sme2.5_03214.1_g00014.1 Sme2.5_03231.1_g00005.1 Sme2.5_03252.1_g00005.1 Sme2.5_03329.1_g00006.1 Sme2.5_03361.1_g00004.1 Sme2.5_03378.1_g00005.1 Sme2.5_03408.1_g00002.1 Sme2.5_03432.1_g00001.1 Sme2.5_03432.1_g00002.1 Sme2.5_03432.1_g00008.1 Sme2.5_03454.1_g00005.1 Sme2.5_03475.1_g00010.1 Sme2.5_03480.1_g00002.1 Sme2.5_03505.1_g00006.1 Sme2.5_03507.1_g00014.1 Sme2.5_03552.1_g00005.1 Sme2.5_03553.1_g00006.1 Sme2.5_03561.1_g00002.1 Sme2.5_03570.1_g00005.1 Sme2.5_03599.1_g00006.1
Sme2.5_03602.1_g00002.1 Sme2.5_03609.1_g00003.1 Sme2.5_03609.1_g00004.1 Sme2.5_03669.1_g00001.1 Sme2.5_03687.1_g00009.1 Sme2.5_03687.1_g00012.1 Sme2.5_03689.1_g00004.1 Sme2.5_03714.1_g00003.1 Sme2.5_03733.1_g00004.1 Sme2.5_03733.1_g00005.1 Sme2.5_03749.1_g00003.1 Sme2.5_03786.1_g00005.1 Sme2.5_03815.1_g00002.1 Sme2.5_03931.1_g00004.1 Sme2.5_03976.1_g00006.1 Sme2.5_04024.1_g00005.1 Sme2.5_04050.1_g00004.1 Sme2.5_04093.1_g00005.1 Sme2.5_04102.1_g00004.1 Sme2.5_04102.1_g00023.1 Sme2.5_04124.1_g00008.1 Sme2.5_04144.1_g00001.1 Sme2.5_04169.1_g00003.1 Sme2.5_04172.1_g00002.1 Sme2.5_04197.1_g00004.1
Sme2.5_04200.1_g00003.1 Sme2.5_04204.1_g00007.1 Sme2.5_04205.1_g00006.1 Sme2.5_04215.1_g00001.1 Sme2.5_04233.1_g00001.1 Sme2.5_04235.1_g00003.1 Sme2.5_04252.1_g00004.1 Sme2.5_04280.1_g00002.1 Sme2.5_04309.1_g00002.1 Sme2.5_04323.1_g00002.1 Sme2.5_04324.1_g00003.1 Sme2.5_04325.1_g00006.1 Sme2.5_04325.1_g00007.1 Sme2.5_04364.1_g00001.1 Sme2.5_04368.1_g00003.1 Sme2.5_04375.1_g00002.1 Sme2.5_04392.1_g00001.1 Sme2.5_04435.1_g00004.1 Sme2.5_04492.1_g00002.1 Sme2.5_04543.1_g00001.1 Sme2.5_04555.1_g00007.1 Sme2.5_04575.1_g00001.1 Sme2.5_04581.1_g00012.1 Sme2.5_04584.1_g00005.1 Sme2.5_04615.1_g00005.1
Sme2.5_04648.1_g00003.1 Sme2.5_04678.1_g00003.1 Sme2.5_04716.1_g00002.1 Sme2.5_04716.1_g00003.1 Sme2.5_04730.1_g00007.1 Sme2.5_04740.1_g00004.1 Sme2.5_04831.1_g00005.1 Sme2.5_04835.1_g00002.1 Sme2.5_04845.1_g00004.1 Sme2.5_04865.1_g00002.1 Sme2.5_04914.1_g00003.1 Sme2.5_04916.1_g00004.1 Sme2.5_04937.1_g00003.1 Sme2.5_04999.1_g00004.1 Sme2.5_05003.1_g00004.1 Sme2.5_05006.1_g00008.1 Sme2.5_05012.1_g00006.1 Sme2.5_05012.1_g00007.1 Sme2.5_05015.1_g00006.1 Sme2.5_05027.1_g00002.1 Sme2.5_05034.1_g00004.1 Sme2.5_05080.1_g00001.1 Sme2.5_05080.1_g00002.1 Sme2.5_05116.1_g00001.1 Sme2.5_05126.1_g00003.1
Sme2.5_05139.1_g00002.1 Sme2.5_05154.1_g00001.1 Sme2.5_05162.1_g00007.1 Sme2.5_05184.1_g00003.1 Sme2.5_05184.1_g00005.1 Sme2.5_05192.1_g00003.1 Sme2.5_05222.1_g00005.1 Sme2.5_05228.1_g00005.1 Sme2.5_05247.1_g00011.1 Sme2.5_05249.1_g00004.1 Sme2.5_05292.1_g00002.1 Sme2.5_05351.1_g00001.1 Sme2.5_05375.1_g00002.1 Sme2.5_05379.1_g00007.1 Sme2.5_05402.1_g00002.1 Sme2.5_05423.1_g00001.1 Sme2.5_05437.1_g00003.1 Sme2.5_05484.1_g00003.1 Sme2.5_05492.1_g00004.1 Sme2.5_05504.1_g00003.1 Sme2.5_05543.1_g00005.1 Sme2.5_05546.1_g00003.1 Sme2.5_05590.1_g00003.1 Sme2.5_05604.1_g00001.1 Sme2.5_05774.1_g00003.1
Sme2.5_05807.1_g00005.1 Sme2.5_05815.1_g00001.1 Sme2.5_05841.1_g00001.1 Sme2.5_05878.1_g00002.1 Sme2.5_05881.1_g00002.1 Sme2.5_05882.1_g00001.1 Sme2.5_05911.1_g00002.1 Sme2.5_05938.1_g00002.1 Sme2.5_05962.1_g00001.1 Sme2.5_05962.1_g00002.1 Sme2.5_06008.1_g00003.1 Sme2.5_06030.1_g00002.1 Sme2.5_06033.1_g00002.1 Sme2.5_06085.1_g00001.1 Sme2.5_06108.1_g00002.1 Sme2.5_06185.1_g00001.1 Sme2.5_06201.1_g00002.1 Sme2.5_06202.1_g00001.1 Sme2.5_06228.1_g00004.1 Sme2.5_06270.1_g00001.1 Sme2.5_06332.1_g00004.1 Sme2.5_06335.1_g00002.1 Sme2.5_06335.1_g00006.1 Sme2.5_06445.1_g00003.1 Sme2.5_06573.1_g00003.1
Sme2.5_06675.1_g00002.1 Sme2.5_06682.1_g00006.1 Sme2.5_06691.1_g00003.1 Sme2.5_06703.1_g00007.1 Sme2.5_06732.1_g00002.1 Sme2.5_06776.1_g00003.1 Sme2.5_06827.1_g00003.1 Sme2.5_06854.1_g00001.1 Sme2.5_06860.1_g00001.1 Sme2.5_06860.1_g00002.1 Sme2.5_06988.1_g00001.1 Sme2.5_07009.1_g00005.1 Sme2.5_07025.1_g00002.1 Sme2.5_07035.1_g00006.1 Sme2.5_07051.1_g00003.1 Sme2.5_07087.1_g00001.1 Sme2.5_07094.1_g00002.1 Sme2.5_07341.1_g00002.1 Sme2.5_07358.1_g00006.1 Sme2.5_07400.1_g00001.1 Sme2.5_07428.1_g00003.1 Sme2.5_07430.1_g00001.1 Sme2.5_07435.1_g00003.1 Sme2.5_07436.1_g00007.1 Sme2.5_07461.1_g00003.1
Sme2.5_07491.1_g00007.1 Sme2.5_07496.1_g00004.1 Sme2.5_07511.1_g00003.1 Sme2.5_07552.1_g00005.1 Sme2.5_07559.1_g00004.1 Sme2.5_07635.1_g00003.1 Sme2.5_07662.1_g00003.1 Sme2.5_07712.1_g00001.1 Sme2.5_07712.1_g00002.1 Sme2.5_07730.1_g00002.1 Sme2.5_07764.1_g00001.1 Sme2.5_07908.1_g00002.1 Sme2.5_07964.1_g00003.1 Sme2.5_08028.1_g00002.1 Sme2.5_08035.1_g00001.1 Sme2.5_08038.1_g00001.1 Sme2.5_08193.1_g00005.1 Sme2.5_08344.1_g00002.1 Sme2.5_08445.1_g00003.1 Sme2.5_08561.1_g00005.1 Sme2.5_08569.1_g00004.1 Sme2.5_08623.1_g00003.1 Sme2.5_08629.1_g00001.1 Sme2.5_08757.1_g00001.1 Sme2.5_08806.1_g00002.1
Sme2.5_08847.1_g00001.1 Sme2.5_08857.1_g00002.1 Sme2.5_08927.1_g00004.1 Sme2.5_08981.1_g00003.1 Sme2.5_08998.1_g00001.1 Sme2.5_09019.1_g00002.1 Sme2.5_09020.1_g00001.1 Sme2.5_09044.1_g00003.1 Sme2.5_09072.1_g00007.1 Sme2.5_09073.1_g00002.1 Sme2.5_09116.1_g00002.1 Sme2.5_09146.1_g00002.1 Sme2.5_09276.1_g00003.1 Sme2.5_09373.1_g00001.1 Sme2.5_09437.1_g00003.1 Sme2.5_09445.1_g00002.1 Sme2.5_09469.1_g00002.1 Sme2.5_09497.1_g00003.1 Sme2.5_09567.1_g00004.1 Sme2.5_09577.1_g00003.1 Sme2.5_09578.1_g00002.1 Sme2.5_09733.1_g00001.1 Sme2.5_09778.1_g00002.1 Sme2.5_09848.1_g00002.1 Sme2.5_09901.1_g00003.1
Sme2.5_09944.1_g00003.1 Sme2.5_10015.1_g00002.1 Sme2.5_10045.1_g00002.1 Sme2.5_10058.1_g00007.1 Sme2.5_10092.1_g00003.1 Sme2.5_10126.1_g00003.1 Sme2.5_10214.1_g00004.1 Sme2.5_10250.1_g00004.1 Sme2.5_10307.1_g00002.1 Sme2.5_10326.1_g00001.1 Sme2.5_10337.1_g00001.1 Sme2.5_10348.1_g00001.1 Sme2.5_10348.1_g00002.1 Sme2.5_10363.1_g00001.1 Sme2.5_10474.1_g00003.1 Sme2.5_10483.1_g00003.1 Sme2.5_10490.1_g00001.1 Sme2.5_10505.1_g00001.1 Sme2.5_10882.1_g00001.1 Sme2.5_11014.1_g00003.1 Sme2.5_11022.1_g00004.1 Sme2.5_11127.1_g00002.1 Sme2.5_11147.1_g00002.1 Sme2.5_11192.1_g00001.1 Sme2.5_11220.1_g00001.1
Sme2.5_11232.1_g00002.1 Sme2.5_11245.1_g00002.1 Sme2.5_11263.1_g00003.1 Sme2.5_11272.1_g00001.1 Sme2.5_11285.1_g00002.1 Sme2.5_11326.1_g00004.1 Sme2.5_11456.1_g00002.1 Sme2.5_11488.1_g00002.1 Sme2.5_11615.1_g00002.1 Sme2.5_11740.1_g00003.1 Sme2.5_11932.1_g00003.1 Sme2.5_11932.1_g00004.1 Sme2.5_11958.1_g00002.1 Sme2.5_12204.1_g00001.1 Sme2.5_12282.1_g00001.1 Sme2.5_12776.1_g00002.1 Sme2.5_12871.1_g00001.1 Sme2.5_12952.1_g00001.1 Sme2.5_13103.1_g00002.1 Sme2.5_13202.1_g00002.1 Sme2.5_13522.1_g00002.1 Sme2.5_13661.1_g00001.1 Sme2.5_14050.1_g00002.1 Sme2.5_14063.1_g00001.1 Sme2.5_14085.1_g00001.1
Sme2.5_14130.1_g00001.1 Sme2.5_14235.1_g00002.1 Sme2.5_14282.1_g00001.1 Sme2.5_14361.1_g00002.1 Sme2.5_14502.1_g00002.1 Sme2.5_14512.1_g00002.1 Sme2.5_14895.1_g00001.1 Sme2.5_15117.1_g00001.1 Sme2.5_15165.1_g00002.1 Sme2.5_15165.1_g00003.1 Sme2.5_15188.1_g00001.1 Sme2.5_15216.1_g00002.1 Sme2.5_15713.1_g00002.1 Sme2.5_15876.1_g00001.1 Sme2.5_15967.1_g00002.1 Sme2.5_16153.1_g00002.1 Sme2.5_16214.1_g00002.1 Sme2.5_16680.1_g00001.1 Sme2.5_16731.1_g00001.1 Sme2.5_16786.1_g00001.1 Sme2.5_16832.1_g00002.1 Sme2.5_17415.1_g00001.1 Sme2.5_17437.1_g00001.1 Sme2.5_17743.1_g00002.1 Sme2.5_17978.1_g00001.1
Sme2.5_18204.1_g00001.1 Sme2.5_18258.1_g00001.1 Sme2.5_18969.1_g00001.1 Sme2.5_20303.1_g00001.1 Sme2.5_20631.1_g00002.1 Sme2.5_21030.1_g00001.1 Sme2.5_21406.1_g00001.1 Sme2.5_22393.1_g00002.1 Sme2.5_22727.1_g00002.1 Sme2.5_23015.1_g00001.1 Sme2.5_24078.1_g00001.1 Sme2.5_24120.1_g00001.1 Sme2.5_24124.1_g00001.1 Sme2.5_24612.1_g00001.1 Sme2.5_24913.1_g00001.1 Sme2.5_25795.1_g00001.1 Sme2.5_26079.1_g00001.1 Sme2.5_26763.1_g00001.1 Sme2.5_29274.1_g00001.1
